Imipramine Action Pathway (New) (SMP0126359)

Organism: Homo sapiens
Category: Metabolite Pathway / Drug Action

Description:
Imipramine is a dibenzazepine-derivative tricyclic antidepressant. It is indicated for the treatment of depression and to reduce childhood enuresis. This drug can also be used off-label to manage panic disorders with or without agoraphobia, as a second-line agent for ADHD to manage bulimia nervosa, for short-term management of acute depressive episodes in bipolar disorder and schizophrenia, for the treatment of acute stress disorder and posttraumatic stress disorder, and for symptomatic treatment of postherpetic neuralgia and painful diabetic neuropathy. Imipramine binds to the sodium-dependent serotonin transporter and to the sodium-dependent norepinephrine transporter reducing the reuptake of norepinephrine and serotonin by presynaptic neurons. Imipramine displays a much higher affinity for the serotonin reuptake transporter. Imipramine produces effects similar to other monoamine-targeting antidepressants, increasing serotonin- and norepinephrine-based neurotransmission. Depression has been linked to a lack of stimulation of the post-synaptic neuron by norepinephrine and serotonin. Slowing the reuptake of these neurotransmitters increases their concentration in the synapses of the brain. Imipramine is converted to desipramine by CYP1A2, CYP3A4, and CYP2C19 in the liver. Desipramine is also an active metabolite. Central nervous system and neuromuscular effects include drowsiness, lethargy, fatigue, agitation, excitement, nightmares, restlessness, insomnia, confusion, disturbed concentration, disorientation, delusions, and hallucinations. This drug is administered as an oral tablet or capsule.

Reactions among these elements:
1. L-Tryptophan + Tetrahydrobiopterin + Oxygen => 5-Hydroxy-L-tryptophan + 4a-Hydroxytetrahydrobiopterin; catalyst: Tryptophan 5-hydroxylase 1 (TPH1)
2. 5-Hydroxy-L-tryptophan => Serotonin + Carbon dioxide; catalyst: Aromatic-L-amino-acid decarboxylase (DDC)
3. L-Tyrosine => L-Dopa; catalyst: Tyrosine 3-monooxygenase (TH)
4. L-Dopa + Tetrahydrobiopterin + Oxygen => Dopamine + 4a-Hydroxytetrahydrobiopterin; catalyst: Aromatic-L-amino-acid decarboxylase (DDC)
5. Dopamine + Ascorbic acid + Oxygen => Norepinephrine + Dehydroascorbic acid + Water; catalyst: Dopamine beta-hydroxylase (DBH)
6. L-Dopa => Dopamine + Carbon dioxide; catalyst: Aromatic-L-amino-acid decarboxylase (DDC)

Proteins:
5-hydroxytryptamine receptor 2A (HTR2A, P28223); 5-hydroxytryptamine receptor 2C (HTR2C, P28335); Alpha-1A adrenergic receptor (ADRA1A, P35348); Beta-1 adrenergic receptor (ADRB1, P08588); Beta-2 adrenergic receptor (ADRB2, P07550); Sodium-dependent noradrenaline transporter (SLC6A2, P23975); Sodium-dependent serotonin transporter (SLC6A4, P31645); Voltage-dependent P/Q-type calcium channel subunit alpha-1A (CACNA1A, O00555); Voltage-dependent L-type calcium channel subunit beta-1 (CACNB1, Q02641); Voltage-dependent calcium channel subunit alpha-2/delta-2 (CACNA2D2, Q9NY47); Synaptic vesicular amine transporter (SLC18A2, Q05940); Aromatic-L-amino-acid decarboxylase (DDC, P20711); Dopamine beta-hydroxylase (DBH, P09172); Tyrosine 3-monooxygenase (TH, P07101); Tryptophan 5-hydroxylase 1 (TPH1, P17752)

Compounds and other labels in the diagram:
4a-Hydroxytetrahydrobiopterin; 5-Hydroxy-L-tryptophan; Amitriptyline; Ascorbic acid; Calcium; Carbon dioxide; Copper; Dehydroascorbic acid; Dihydrobiopterin; Dopamine; Imipramine; L-Dopa; L-Tryptophan; L-Tyrosine; Norepinephrine; Oxygen; Pyridoxal 5'-phosphate; Pyrroloquinoline quinone; Serotonin; Tetrahydrobiopterin; Water

References:
PMID 29126136, PMID 16925191, PMID 2185906, PMID 16968950, PMID 17471183, PMID 17762509, PMID 8852528, PMID 3029045, PMID 11147243, PMID 16893531, PMID 16554743, PMID 11356924, PMID 10193665, PMID 7855217, PMID 2590185, PMID 1612608, PMID 1540578, PMID 10490716